A KEGG organism pathway
Organism: Hydrogenovibrio marinus (Prokaryotes > Bacteria > other Gammaproteobacteria > Hydrogenovibrio)
Projected from a reference pathway through KEGG orthologs, so not all of it need apply to this organism.

[Reaction sequence 1]
1) Acetyl-CoA <=> Acetyl phosphate. Acetyl-CoA + Orthophosphate <=> CoA + Acetyl phosphate (R00230, EC 2.3.1.8). Catalysed by phosphate acetyltransferase: pta (HVMH_1699).
2) Acetyl phosphate <=> Acetate. ATP + Acetate <=> ADP + Acetyl phosphate (R00315, EC 2.7.2.1). Catalysed by acetate kinase: ackA (HVMH_1700).

[Reaction sequence 2 (genes listed for only part of it)]
1) Acetyl-CoA => Pyruvate. Reaction R01196 or R10866. No gene is listed for this step.
2) Pyruvate => Phosphoenolpyruvate. ATP + Pyruvate + H2O <=> AMP + Phosphoenolpyruvate + Orthophosphate (R00199, EC 2.7.9.2). Catalysed by pyruvate, water dikinase: ppsA (HVMH_1193).
3) Phosphoenolpyruvate => Oxaloacetate. Orthophosphate + Oxaloacetate <=> H2O + Phosphoenolpyruvate + CO2 (R00345, EC 4.1.1.31). Catalysed by phosphoenolpyruvate carboxylase: ppc (HVMH_1760).
4) Oxaloacetate => (S)-Malate. Reaction R00342. No gene is listed for this step.
5) (S)-Malate <=> Fumarate. (S)-Malate <=> Fumarate + H2O (R01082, EC 4.2.1.2). Catalysed by fumarate hydratase, class II: fumC-2 (HVMH_1440).
6) Fumarate <=> Succinate. Quinone + Succinate <=> Hydroquinone + Fumarate (R02164, EC 1.3.5.1). Catalysed by succinate dehydrogenase flavoprotein subunit: sdhA (HVMH_2202); succinate dehydrogenase iron-sulfur subunit: sdhB (HVMH_2201); succinate dehydrogenase cytochrome b subunit: sdhC (HVMH_2204); succinate dehydrogenase membrane anchor subunit: HVMH_2203.
7) Succinate => Succinyl-CoA. ATP + Succinate + CoA <=> ADP + Orthophosphate + Succinyl-CoA (R00405, EC 6.2.1.5). Catalysed by succinyl-CoA synthetase alpha subunit: sucD (HVMH_0971); succinyl-CoA synthetase beta subunit: sucC (HVMH_0970).
8) Succinyl-CoA => 2-Oxoglutarate. Reaction R01197. No gene is listed for this step.
9) 2-Oxoglutarate => Isocitrate. Isocitrate + NADP+ <=> 2-Oxoglutarate + CO2 + NADPH + H+ (R00267, EC 1.1.1.42). Catalysed by isocitrate dehydrogenase: HVMH_1117.
10) Isocitrate => cis-Aconitate. Isocitrate <=> cis-Aconitate + H2O (R01900, EC 4.2.1.3). Catalysed by aconitate hydratase 2 / 2-methylisocitrate dehydratase: acnB (HVMH_1149).
11) cis-Aconitate => Citrate. Citrate <=> cis-Aconitate + H2O (R01325, EC 4.2.1.3). Catalysed by aconitate hydratase 2 / 2-methylisocitrate dehydratase: acnB.
12) Citrate => (3S)-Citryl-CoA. Reaction R01322. No gene is listed for this step.
13) (3S)-Citryl-CoA => Oxaloacetate + Acetyl-CoA. Reaction R00354. No gene is listed for this step.

[Further reactions]
- Acetyl-CoA => Malonyl-CoA. ATP + Acetyl-CoA + HCO3- <=> ADP + Orthophosphate + Malonyl-CoA (R00742, EC 6.4.1.2). Catalysed by acetyl-CoA carboxylase, biotin carboxylase subunit: HVMH_1942; acetyl-CoA carboxylase carboxyl transferase subunit alpha: accA (HVMH_1267); acetyl-CoA carboxylase carboxyl transferase subunit beta: accD (HVMH_1587); acetyl-CoA carboxylase biotin carboxyl carrier protein: HVMH_1941.
- Formate + Tetrahydrofolate => 10-Formyltetrahydrofolate. Tetrahydrofolate + Formate + ATP <=> ADP + Orthophosphate + 10-Formyltetrahydrofolate (R00943, EC 6.3.4.3). Catalysed by formate--tetrahydrofolate ligase: fhs (HVMH_2098).
- 10-Formyltetrahydrofolate => 5,10-Methenyltetrahydrofolate. 5,10-Methenyltetrahydrofolate + H2O <=> 10-Formyltetrahydrofolate + H+ (R01655, EC 3.5.4.9). Catalysed by methylenetetrahydrofolate dehydrogenase (NADP+) / methenyltetrahydrofolate cyclohydrolase: folD (HVMH_0825).
- 5,10-Methenyltetrahydrofolate => 5,10-Methylenetetrahydrofolate. 5,10-Methylenetetrahydrofolate + NADP+ <=> 5,10-Methenyltetrahydrofolate + NADPH (R01220, EC 1.5.1.5). Catalysed by methylenetetrahydrofolate dehydrogenase (NADP+) / methenyltetrahydrofolate cyclohydrolase: folD.
- 5,10-Methylenetetrahydrofolate => 5-Methyltetrahydrofolate. 5-Methyltetrahydrofolate + NAD+ <=> 5,10-Methylenetetrahydrofolate + NADH + H+ (R07168, EC 1.5.1.54). Catalysed by methylenetetrahydrofolate reductase (NADH): metF (HVMH_0438).
- Acetate => Acetyl-CoA. ATP + Acetate + CoA <=> AMP + Diphosphate + Acetyl-CoA (R00235, EC 6.2.1.1). Catalysed by acetyl-CoA synthetase: acsA (HVMH_1127).

Name of this pathway: Carbon fixation pathways in prokaryotes - Hydrogenovibrio marinus
KEGG pathway hmar00720
Class: Metabolism > Energy metabolism

[Modules complete in this genome]
- Phosphate acetyltransferase-acetate kinase pathway, acetyl-CoA => acetate (M00579)
